Pathway: Integrated stress response (ISR) signaling pathway - Corynebacterium efficiens
KEGG pathway cef04156
Organism: Corynebacterium efficiens (Prokaryotes > Bacteria > Actinomycetota > Corynebacterium)
The steps and any description are KEGG's general ones. This genome's genes are matched to them by orthology.
Class: Cellular Processes > Cell growth and death

[Genes]
tRNA-Met(CAT) (tRNA-Met-1): tRNA-Met [K14230]
tRNA-Met(CAT) (tRNA-Met-2): tRNA-Met [K14230]
tRNA-Met(CAT) (tRNA-Met-3): tRNA-Met [K14230]
tRNA-Met(CAT) (tRNA-Met-4): tRNA-Met [K14230]
CE2629: putative heat shock protein DnaK [K04043]
CE0602: putative chaperonin GroEL [K04077; EC 5.6.1.7]
CE2561: putative heat shock protein 60 GroEL [K04077; EC 5.6.1.7]
